Inositol phosphate metabolism - Pseudarthrobacter psychrotolerans
KEGG pathway psey00562
Organism: Pseudarthrobacter psychrotolerans (Prokaryotes > Bacteria > Actinomycetota > Pseudarthrobacter)
Derived from the reference map by orthology, which does not show that the pathway is active here.
Class: Metabolism > Carbohydrate metabolism

Reactions
* 1D-myo-Inositol 3-phosphate => myo-Inositol. 1D-myo-Inositol 3-phosphate + H2O <=> myo-Inositol + Orthophosphate (R01187, EC 3.1.3.25). Catalysed by myo-inositol-1(or 4)-monophosphatase: GU243_20480, GU243_23025.
* 1-Phosphatidyl-D-myo-inositol => Inositol 1-phosphate. 1-Phosphatidyl-D-myo-inositol + H2O <=> Inositol 1-phosphate + 1,2-Diacyl-sn-glycerol (R03332, EC 3.1.4.3). Catalysed by phospholipase C: GU243_13180.
* Inositol 1-phosphate => myo-Inositol. Inositol 1-phosphate + H2O <=> myo-Inositol + Orthophosphate (R01185, EC 3.1.3.25). Catalysed by myo-inositol-1(or 4)-monophosphatase: GU243_20480, GU243_23025.
* 1D-myo-Inositol 3-phosphate => 1-Phosphatidyl-1D-myo-inositol 3-phosphate. 1D-myo-Inositol 3-phosphate + CDP-diacylglycerol <=> 1-Phosphatidyl-1D-myo-inositol 3-phosphate + CMP (R13328, EC 2.7.8.-). Catalysed by phosphatidylinositol phosphate synthase: GU243_05430.
* myo-Inositol 4-phosphate => myo-Inositol. myo-Inositol 4-phosphate + H2O <=> myo-Inositol + Orthophosphate (R01186, EC 3.1.3.25). Catalysed by myo-inositol-1(or 4)-monophosphatase: GU243_20480, GU243_23025.
* D-Glucose 6-phosphate <=> 1D-myo-Inositol 3-phosphate (R07324, EC 5.5.1.4). Catalysed by myo-inositol-1-phosphate synthase: GU243_09225.

Other genes on the map
* GU243_17245: hypothetical protein [K21302; EC 3.1.3.64]
